Pathway: N-Glycan biosynthesis - Thermothielavioides terrestris
KEGG pathway ttt00510
Organism: Thermothielavioides terrestris (Eukaryotes > Fungi > Ascomycetes > Sordariomycetes)
Genes are placed on KEGG's reference pathway by orthology. The organism may not use every step.
Class: Metabolism > Glycan biosynthesis and metabolism

N-glycans or asparagine-linked glycans are major constituents of glycoproteins in eukaryotes. N-glycans are covalently attached to asparagine with the consensus sequence of Asn-X-Ser/Thr by an N-glycosidic bond, GlcNAc b1- Asn. Biosynthesis of N-glycans begins on the cytoplasmic face of the ER membrane with the transferase reaction of UDP-GlcNAc and the lipid-like precursor P-Dol (dolichol phosphate) to generate GlcNAc a1- PP-Dol. After sequential addition of monosaccharides by ALG glycosyltransferases, the N-glycan precursor is attached by the OST (oligosaccharyltransferase) complex to the polypeptide chain that is being synthesized and translocated through the ER membrane. The protein-bound N-glycan precursor is subsequently trimmed, extended, and modified in the ER and Golgi by a complex series of reactions catalyzed by membrane-bound glycosidases and glycosyltransferases. N-glycans thus synthesized are classified into three types: high-mannose type, complex type, and hybrid type. Defects in N-glycan biosynthesis lead to a variety of human diseases known as congenital disorders of glycosylation.

[N-glycan precursor trimming (module M00073, complete in this genome)]
Step 1: (Glc)3 (GlcNAc)2 (Man)9 (Asn)1 => (Glc)2 (GlcNAc)2 (Man)9 (Asn)1. H2O + G00009 <=> beta-D-Glucose + G00171 (R05979, EC 3.2.1.106). Catalysed by mannosyl-oligosaccharide glucosidase: THITE_157561, THITE_2108507.
Step 2: (Glc)2 (GlcNAc)2 (Man)9 (Asn)1 => (Glc)1 (GlcNAc)2 (Man)9 (Asn)1. H2O + G00171 <=> D-Glucose + G00010 (R05980, EC 3.2.1.207). Catalysed by mannosyl-oligosaccharide alpha-1,3-glucosidase: THITE_2107217.
Step 3: (Glc)1 (GlcNAc)2 (Man)9 (Asn)1 => (GlcNAc)2 (Man)9 (Asn)1. H2O + G00010 <=> D-Glucose + G00011 (R05981, EC 3.2.1.207). Catalysed by mannosyl-oligosaccharide alpha-1,3-glucosidase: THITE_2107217.
Step 4: (GlcNAc)2 (Man)9 (Asn)1 => (GlcNAc)2 (Man)8 (Asn)1. H2O + G00011 <=> D-Mannose + G10694 (R06722, EC 3.2.1.209). Catalysed by endoplasmic reticulum Man9GlcNAc2 1,2-alpha-mannosidase: THITE_2057638, THITE_2085147.
Step 5: (GlcNAc)2 (Man)8 (Asn)1 => (GlcNAc)2 (Man)5 (Asn)1. G10694 + 3 H2O <=> G00012 + 3 D-Mannose (R12479, EC 3.2.1.113). Catalysed by mannosyl-oligosaccharide alpha-1,2-mannosidase: THITE_2106126, THITE_2107935, THITE_2109930, THITE_2111726, THITE_2117203, THITE_2131778.

[N-glycan precursor biosynthesis (module M00055, partly present)]
Step 1: Dolichyl phosphate => N-Acetyl-D-glucosaminyldiphosphodolichol. UDP-N-acetyl-alpha-D-glucosamine + Dolichyl phosphate <=> UMP + N-Acetyl-D-glucosaminyldiphosphodolichol (R05969, EC 2.7.8.15). Catalysed by UDP-N-acetylglucosamine--dolichyl-phosphate N-acetylglucosaminephosphotransferase: THITE_2075857.
Step 2: N-Acetyl-D-glucosaminyldiphosphodolichol => N,N'-Chitobiosyldiphosphodolichol. UDP-N-acetyl-D-glucosamine + N-Acetyl-D-glucosaminyldiphosphodolichol <=> UDP + N,N'-Chitobiosyldiphosphodolichol (R05970, EC 2.4.1.141). Catalysed by beta-1,4-N-acetylglucosaminyltransferase: THITE_2041903; beta-1,4-N-acetylglucosaminyltransferase: THITE_2059663.
Step 3: N,N'-Chitobiosyldiphosphodolichol => (GlcNAc)2 (Man)1 (PP-Dol)1. Reaction R05972. No gene is listed for this step.
Step 4: (GlcNAc)2 (Man)1 (PP-Dol)1 => (GlcNAc)2 (Man)2 (PP-Dol)1. GDP-D-mannose + G00003 <=> GDP + G00004 (R05973, EC 2.4.1.132). Catalysed by alpha-1,3/alpha-1,6-mannosyltransferase: THITE_2123138.
Step 5: (GlcNAc)2 (Man)2 (PP-Dol)1 => (GlcNAc)2 (Man)3 (PP-Dol)1. GDP-D-mannose + G00004 <=> GDP + G00005 (R06238, EC 2.4.1.257). Catalysed by alpha-1,3/alpha-1,6-mannosyltransferase: THITE_2123138.
Step 6: (GlcNAc)2 (Man)3 (PP-Dol)1 => (GlcNAc)2 (Man)4 (PP-Dol)1. G00005 + GDP-D-mannose <=> G10526 + GDP (R06127, EC 2.4.1.131). Catalysed by alpha-1,2-mannosyltransferase: THITE_2124570.
Step 7: (GlcNAc)2 (Man)4 (PP-Dol)1 => (GlcNAc)2 (Man)5 (PP-Dol)1. G10526 + GDP-D-mannose <=> G00006 + GDP (R06128, EC 2.4.1.131). Catalysed by alpha-1,2-mannosyltransferase: THITE_2124570.
Step 8: (GlcNAc)2 (Man)5 (PP-Dol)1 => (GlcNAc)2 (Man)6 (PP-Dol)1. Dolichyl phosphate D-mannose + G00006 <=> Dolichyl phosphate + G10595 (R06258, EC 2.4.1.258). Catalysed by alpha-1,3-mannosyltransferase: THITE_32842.
Step 9: (GlcNAc)2 (Man)6 (PP-Dol)1 => (GlcNAc)2 (Man)7 (PP-Dol)1. Dolichyl phosphate D-mannose + G10595 <=> Dolichyl phosphate + G10596 (R06259, EC 2.4.1.259). Catalysed by alpha-1,2-mannosyltransferase: THITE_2114524.
Step 10: (GlcNAc)2 (Man)7 (PP-Dol)1 => (GlcNAc)2 (Man)8 (PP-Dol)1. Dolichyl phosphate D-mannose + G10596 <=> Dolichyl phosphate + G10597 (R06260, EC 2.4.1.260). Catalysed by alpha-1,6-mannosyltransferase: THITE_21903.
Step 11: (GlcNAc)2 (Man)8 (PP-Dol)1 => (GlcNAc)2 (Man)9 (PP-Dol)1. Dolichyl phosphate D-mannose + G10597 <=> Dolichyl phosphate + G00007 (R06261, EC 2.4.1.261). Catalysed by alpha-1,2-mannosyltransferase: THITE_2114524.
Step 12: From the substrate of step 1: Dolichyl phosphate => Dolichyl beta-D-glucosyl phosphate. Reaction R01005. No gene is listed for this step.
Step 13: Dolichyl beta-D-glucosyl phosphate + (GlcNAc)2 (Man)9 (PP-Dol)1 => (Glc)1 (GlcNAc)2 (Man)9 (PP-Dol)1. Dolichyl D-glucosyl phosphate + G00007 <=> Dolichyl phosphate + G10598 (R06262, EC 2.4.1.267). Catalysed by alpha-1,3-glucosyltransferase: THITE_2121621.
Step 14: (Glc)1 (GlcNAc)2 (Man)9 (PP-Dol)1 => (Glc)2 (GlcNAc)2 (Man)9 (PP-Dol)1. Dolichyl D-glucosyl phosphate + G10598 <=> Dolichyl phosphate + G10599 (R06263, EC 2.4.1.265). Catalysed by alpha-1,3-glucosyltransferase: THITE_2119409.
Step 15: (Glc)2 (GlcNAc)2 (Man)9 (PP-Dol)1 => (Glc)3 (GlcNAc)2 (Man)9 (PP-Dol)1. Dolichyl D-glucosyl phosphate + G10599 <=> Dolichyl phosphate + G00008 (R06264, EC 2.4.1.256). Catalysed by alpha-1,2-glucosyltransferase: THITE_2122404.

[Further reactions]
* (GlcNAc)4 (Man)3 (Asn)1 => (GlcNAc)5 (Man)3 (Asn)1. UDP-N-acetyl-D-glucosamine + G00015 <=> UDP + G00019 (R05986, EC 2.4.1.144). Catalysed by beta-1,4-mannosyl-glycoprotein beta-1,4-N-acetylglucosaminyltransferase: THITE_2113936.
* (Glc)3 (GlcNAc)2 (Man)9 (PP-Dol)1 + Protein asparagine => Dolichyl diphosphate + (Glc)3 (GlcNAc)2 (Man)9 (Asn)1. Protein asparagine + G00008 <=> Dolichyl diphosphate + G00009 (R05976, EC 2.4.99.18). Catalysed by dolichyl-diphosphooligosaccharide---protein glycosyltransferase subunit 4: THITE_2123767; dolichyl-diphosphooligosaccharide---protein glycosyltransferase: THITE_2112979; dolichyl-diphosphooligosaccharide---protein glycosyltransferase subunit 1 (ribophorin I): THITE_2114037; dolichyl-diphosphooligosaccharide---protein glycosyltransferase subunit 2 (ribophorin II): THITE_2120852; dolichyl-diphosphooligosaccharide---protein glycosyltransferase subunit DAD1/OST2: THITE_2113728; dolichyl-diphosphooligosaccharide---protein glycosyltransferase subunit 3/6: THITE_2110864; dolichyl-diphosphooligosaccharide---protein glycosyltransferase subunit DDOST/WBP1: THITE_2111999.
* GDP-mannose + Dolichyl phosphate => Dolichyl phosphate D-mannose. GDP-mannose + Dolichyl phosphate <=> GDP + Dolichyl phosphate D-mannose (R01009, EC 2.4.1.83). Catalysed by dolichol-phosphate mannosyltransferase: THITE_2115933; dolichol phosphate-mannose biosynthesis regulatory protein: THITE_2119759; dolichol-phosphate mannosyltransferase subunit 3: THITE_2110554.
* Dolichyl diphosphate => Dolichyl phosphate. Dolichyl diphosphate + H2O <=> Dolichyl phosphate + Orthophosphate (R01004, EC 3.6.1.43). Catalysed by dolichyldiphosphatase: THITE_2107100.
* Polyprenol => Dolichol. Dolichol + NADP+ <=> Polyprenol + NADPH + H+ (R12299, EC 1.3.1.94). Catalysed by 3-oxo-5-alpha-steroid 4-dehydrogenase 3 / polyprenol reductase: THITE_2119503, THITE_2122302.
* ditrans,polycis-Polyprenal => Dolichal. Dolichal + NADP+ <=> ditrans,polycis-Polyprenal + NADPH + H+ (R13444, EC 1.3.1.94). Catalysed by 3-oxo-5-alpha-steroid 4-dehydrogenase 3 / polyprenol reductase: THITE_2119503, THITE_2122302.

[Interactions and regulation (reference wiring, genes placed by orthology)]
* THITE_2057638 [MAN1B]/THITE_2085147 [MAN1B] is linked to THITE_2106126 [MAN1A_C] group (THITE_2106126 [MAN1A_C], THITE_2107935 [MAN1A_C], THITE_2109930 [MAN1A_C], THITE_2111726 [MAN1A_C], THITE_2117203 [MAN1A_C], THITE_2131778 [MAN1A_C]) (relation type not given).

[Modules complete in this genome]
* N-glycosylation by oligosaccharyltransferase (M00072)
* N-glycan precursor trimming (M00073)
